# Cc02_g10630 targets

Organism: Coffea canephora
Source: PlantRegMap
Method: promoter scan with the factor's binding motif, no further support

Genes with the motif in their promoter (353):
Cc00_g00580, Cc00_g01460, Cc00_g02710, Cc00_g03200, Cc00_g03420, Cc00_g04730, Cc00_g04820, Cc00_g05270, Cc00_g05420, Cc00_g05870, Cc00_g06090, Cc00_g06710, Cc00_g07490, Cc00_g07720, Cc00_g09000, Cc00_g10980, Cc00_g14160, Cc00_g17880, Cc00_g18050, Cc00_g18310, Cc00_g18640, Cc00_g19020, Cc00_g19760, Cc00_g19810, Cc00_g20190,
Cc00_g21500, Cc00_g23080, Cc00_g24180, Cc00_g24590, Cc00_g26240, Cc00_g26270, Cc00_g26800, Cc00_g27760, Cc00_g27770, Cc00_g28380, Cc00_g28420, Cc00_g35240, Cc00_g35990, Cc01_g00720, Cc01_g02620, Cc01_g02650, Cc01_g05620, Cc01_g06180, Cc01_g07220, Cc01_g10350, Cc01_g10520, Cc01_g10720, Cc01_g10730, Cc01_g10840, Cc01_g11270,
Cc01_g11630, Cc01_g12300, Cc01_g13940, Cc01_g14280, Cc01_g14330, Cc01_g16140, Cc01_g17180, Cc01_g17750, Cc01_g17950, Cc01_g18240, Cc01_g19650, Cc01_g19960, Cc01_g21750, Cc02_g00170, Cc02_g00220, Cc02_g01030, Cc02_g01400, Cc02_g01850, Cc02_g02140, Cc02_g02880, Cc02_g03010, Cc02_g03770, Cc02_g04160, Cc02_g04180, Cc02_g04660,
Cc02_g04870, Cc02_g04960, Cc02_g05110, Cc02_g05790, Cc02_g06130, Cc02_g07280, Cc02_g07510, Cc02_g07990, Cc02_g08120, Cc02_g08510, Cc02_g09640, Cc02_g10220, Cc02_g11130, Cc02_g11180, Cc02_g11440, Cc02_g11490, Cc02_g12030, Cc02_g12560, Cc02_g13120, Cc02_g13670, Cc02_g13750, Cc02_g14810, Cc02_g16220, Cc02_g16940, Cc02_g17660,
Cc02_g18850, Cc02_g18970, Cc02_g19330, Cc02_g19600, Cc02_g19730, Cc02_g19860, Cc02_g20680, Cc02_g20820, Cc02_g21140, Cc02_g21220, Cc02_g21920, Cc02_g21930, Cc02_g23640, Cc02_g24400, Cc02_g24870, Cc02_g24970, Cc02_g25510, Cc02_g26630, Cc02_g27950, Cc02_g29480, Cc02_g29730, Cc02_g30900, Cc02_g31430, Cc02_g35180, Cc02_g35550,
Cc02_g36480, Cc02_g36590, Cc02_g36830, Cc02_g37120, Cc02_g37260, Cc02_g37530, Cc02_g37590, Cc02_g39260, Cc02_g39770, Cc03_g01510, Cc03_g01520, Cc03_g01540, Cc03_g03720, Cc03_g04400, Cc03_g05190, Cc03_g08210, Cc03_g08880, Cc03_g08890, Cc03_g10090, Cc03_g10120, Cc03_g10650, Cc03_g14010, Cc03_g15000, Cc04_g00700, Cc04_g00860,
Cc04_g01130, Cc04_g01330, Cc04_g02120, Cc04_g03280, Cc04_g03570, Cc04_g04200, Cc04_g05420, Cc04_g05450, Cc04_g05480, Cc04_g05980, Cc04_g06740, Cc04_g08950, Cc04_g09270, Cc04_g09320, Cc04_g09620, Cc04_g10400, Cc04_g10840, Cc04_g10920, Cc04_g11010, Cc04_g11070, Cc04_g11460, Cc04_g12740, Cc04_g12760, Cc04_g12820, Cc04_g12910,
Cc04_g13550, Cc04_g13650, Cc04_g13720, Cc04_g13950, Cc04_g14020, Cc04_g14040, Cc04_g15510, Cc04_g15760, Cc04_g16130, Cc05_g00130, Cc05_g02390, Cc05_g02740, Cc05_g03150, Cc05_g03410, Cc05_g04030, Cc05_g06310, Cc05_g09450, Cc05_g09810, Cc05_g09920, Cc05_g10590, Cc05_g10680, Cc05_g11140, Cc05_g11550, Cc05_g13660, Cc05_g14370,
Cc05_g15230, Cc05_g15390, Cc05_g15860, Cc05_g15980, Cc05_g16320, Cc06_g01530, Cc06_g02990, Cc06_g03750, Cc06_g04560, Cc06_g04820, Cc06_g05360, Cc06_g05410, Cc06_g05660, Cc06_g07290, Cc06_g07760, Cc06_g07920, Cc06_g07930, Cc06_g08010, Cc06_g08560, Cc06_g08970, Cc06_g09710, Cc06_g10650, Cc06_g11610, Cc06_g12540, Cc06_g12790,
Cc06_g13490, Cc06_g13720, Cc06_g15220, Cc06_g15620, Cc06_g15980, Cc06_g16730, Cc06_g16830, Cc06_g17480, Cc06_g20350, Cc06_g20390, Cc06_g22660, Cc06_g23800, Cc07_g00480, Cc07_g02240, Cc07_g02350, Cc07_g03050, Cc07_g03160, Cc07_g03470, Cc07_g03980, Cc07_g04680, Cc07_g05260, Cc07_g05910, Cc07_g06090, Cc07_g06880, Cc07_g06970,
Cc07_g07680, Cc07_g07870, Cc07_g08170, Cc07_g08770, Cc07_g08780, Cc07_g09550, Cc07_g10090, Cc07_g10100, Cc07_g10450, Cc07_g11420, Cc07_g11530, Cc07_g11540, Cc07_g12610, Cc07_g13500, Cc07_g14070, Cc07_g14080, Cc07_g14100, Cc07_g14870, Cc07_g16050, Cc07_g16080, Cc07_g17000, Cc07_g17820, Cc07_g17980, Cc07_g20230, Cc07_g21180,
Cc07_g21240, Cc08_g00710, Cc08_g01220, Cc08_g06270, Cc08_g06990, Cc08_g07000, Cc08_g07630, Cc08_g08190, Cc08_g08940, Cc08_g09350, Cc08_g09500, Cc08_g10160, Cc08_g10440, Cc08_g11890, Cc08_g11900, Cc08_g12930, Cc08_g13010, Cc08_g13020, Cc08_g13600, Cc08_g14360, Cc08_g15280, Cc08_g15850, Cc08_g15940, Cc08_g15990, Cc09_g00650,
Cc09_g01550, Cc09_g03620, Cc09_g05140, Cc09_g06200, Cc09_g06240, Cc09_g07220, Cc09_g07560, Cc09_g07990, Cc09_g08700, Cc09_g09000, Cc09_g09340, Cc09_g10760, Cc10_g00770, Cc10_g01050, Cc10_g01380, Cc10_g01410, Cc10_g01620, Cc10_g02270, Cc10_g04770, Cc10_g05390, Cc10_g06750, Cc10_g07550, Cc10_g08670, Cc10_g10000, Cc10_g10560,
Cc10_g11130, Cc10_g11460, Cc10_g11810, Cc10_g13720, Cc10_g13860, Cc10_g14530, Cc10_g15590, Cc10_g15760, Cc10_g16360, Cc11_g01410, Cc11_g01790, Cc11_g03460, Cc11_g03590, Cc11_g05420, Cc11_g05720, Cc11_g06380, Cc11_g07490, Cc11_g08120, Cc11_g09230, Cc11_g10930, Cc11_g12020, Cc11_g14660, Cc11_g14780, Cc11_g15540, Cc11_g15820,
Cc11_g15830, Cc11_g16810, Cc11_g17410
